Na+-translocating Fd:NADH oxidoreductase in Pectobacterium parmentieri SCC3193

Genome GCF_000260925.1 (Gammaproteobacteria); 6 of 6 orthologous groups present.

- RnfA, Na+-translocating ferredoxin:NAD+ oxidoreductase RNF, RnfA subunit (COG4657; EC 7.2.1.2): W5S_RS11050 (WP_010296121.1, 193 aa)
- RnfB, Na+-translocating ferredoxin:NAD+ oxidoreductase RNF, RnfB subunit (COG2878; EC 7.2.1.2): W5S_RS11045 (WP_014699944.1, 192 aa)
- RnfC, Na+-translocating ferredoxin:NAD+ oxidoreductase  RNF, RnfC subunit (COG4656; EC 7.2.1.2): W5S_RS11040 (WP_014699943.1, 737 aa)
- RnfD, Na+-translocating ferredoxin:NAD+ oxidoreductase  RNF, RnfD subunit (COG4658; EC 7.2.1.2): W5S_RS11035 (WP_014699942.1, 351 aa)
- RnfE, Na+-translocating ferredoxin:NAD+ oxidoreductase  RNF, RnfE subunit (COG4660; EC 7.2.1.2): W5S_RS11025 (WP_014699940.1, 235 aa)
- RnfG, Na+-translocating ferredoxin:NAD+ oxidoreductase RNF, RnfG subunit (COG4659; EC 7.2.1.2): W5S_RS11030 (WP_014699941.1, 209 aa)
